Recognition of fungal and bacterial pathogens and immunity response

Organism: Camelina sativa
Source: Plant Reactome R-CST-9611432; GO: response to stress (GO:0006950)

Inferred computationally, by protein orthology, from the curated rice pathway; names of forms and residue numbers follow that pathway's proteins.

Part of: Responses to stimuli: biotic stimuli and stresses

Steps, following the curated links (steps without a link are placed after those that make their inputs):

Reaction 1: Fungal recognition by LYP6 step 3: activation of Rac1
Inputs: GTP [cytosol] + Rac1GTPase:GDP [plasma membrane]
Outputs: GDP [cytosol] + Rac1GTPase:GTP [plasma membrane]
Enzyme or catalyst: chitin:LYP6:phospho-CERK1:RacGEF1 [plasma membrane], guanyl-nucleotide exchange factor activity
Where:
  Rac1GTPase:GDP = complex of Homologues of RAC1, GDP
  Homologues of RAC1 = any of RAC1 (LOC104721980), RAC1 (LOC104717303)
  Rac1GTPase:GTP = complex of Homologues of RAC1
  chitin:LYP6:phospho-CERK1:RacGEF1 = complex of chitin:LYP6, Homologues of phosphorylated-CERK1, Ghost homologue of RacGEF1
  chitin:LYP6 = complex of Ghost homologue of LYP6, chitin (from fungal pathogen)
  chitin (from fungal pathogen) = complex of GlcNAc
  GlcNAc = aldehydo-N-acetyl-D-glucosamine
  Homologues of phosphorylated-CERK1 = any of phospho-phosphorylated-CERK1 (LOC104786678), phospho-phosphorylated-CERK1 (LOC104766059), phospho-phosphorylated-CERK1 (Csa19g048420), phospho-phosphorylated-CERK1 (LOC104786669), phospho-phosphorylated-CERK1 (Csa15g032080), phospho-phosphorylated-CERK1 (LOC104766063), phospho-phosphorylated-CERK1 (LOC104746593)
  phospho-phosphorylated-CERK1 (LOC104786678): with phosphorylated residue
  phospho-phosphorylated-CERK1 (LOC104766059): with phosphorylated residue
  phospho-phosphorylated-CERK1 (Csa19g048420): with phosphorylated residue
  phospho-phosphorylated-CERK1 (LOC104786669): with phosphorylated residue
  phospho-phosphorylated-CERK1 (Csa15g032080): with phosphorylated residue
  phospho-phosphorylated-CERK1 (LOC104766063): with phosphorylated residue
  phospho-phosphorylated-CERK1 (LOC104746593): with phosphorylated residue
Leads to: step 7

Reaction 2: Fungal recognition by LYP4 step 3: activation of Rac1
Inputs: GTP [cytosol] + Rac1GTPase:GDP [plasma membrane]
Outputs: GDP [cytosol] + Rac1GTPase:GTP [plasma membrane]
Enzyme or catalyst: chitin:LYP4:phospho-CERK1:RacGEF1 [plasma membrane], guanyl-nucleotide exchange factor activity
Where:
  chitin:LYP4:phospho-CERK1:RacGEF1 = complex of chitin:LYP4, Homologues of phosphorylated-CERK1, Ghost homologue of RacGEF1
  chitin:LYP4 = complex of Ghost homologue of LYP4, chitin (from fungal pathogen)
Leads to: step 7

Reaction 3: Fungal recognition Step 3: activation of Rac1 by Chitin: CEBiP:-phospho-CERK1:RacGEF1
Inputs: GTP [cytosol] + 2 Rac1GTPase:GDP [plasma membrane]
Outputs: GDP [cytosol] + Rac1GTPase:GTP [plasma membrane]
Enzyme or catalyst: Chitin:CEBiP:PhosCERK1:RacGEF1 [plasma membrane], guanyl-nucleotide exchange factor activity
Where:
  Chitin:CEBiP:PhosCERK1:RacGEF1 = complex of Ghost homologue of RacGEF1, Homologues of phosphorylated-CERK1, 2xCEBiP:Chitin
  2xCEBiP:Chitin = complex of 2 Ghost homologue of CEBiP, chitin (from fungal pathogen)
Leads to: step 7

Reaction 4: Bacterial pathogen recognition by LYP4 step 3: activation of Rac1
Inputs: GTP [cytosol] + Rac1GTPase:GDP [plasma membrane]
Outputs: GDP [cytosol] + Rac1GTPase:GTP [plasma membrane]
Enzyme or catalyst: peptidoglycan:LYP4:Phospho-CERK1:RacGEF1: [plasma membrane], guanyl-nucleotide exchange factor activity
Where:
  peptidoglycan:LYP4:Phospho-CERK1:RacGEF1: = complex of peptidoglycan:LYP4, Homologues of phosphorylated-CERK1, Ghost homologue of RacGEF1
  peptidoglycan:LYP4 = complex of Ghost homologue of LYP4, Peptidoglycan (from bacterial pathogen)
  Peptidoglycan (from bacterial pathogen) = complex of peptidoglycan
  peptidoglycan (as a complex) = complex of peptidoglycan
Leads to: step 7

Reaction 5: dephosphorylation of Rac1:GTP
Inputs: GDP [cytosol] + Rac1GTPase:GTP [plasma membrane]
Outputs: GTP [cytosol] + Rac1GTPase:GDP [plasma membrane]
Activators (+): Homologues of SPIN6 [nucleoplasm]
Where:
  Homologues of SPIN6 = any of Csa08g012070, LOC104770297, LOC104735228, Csa13g022330, LOC104705483, LOC104769451

Reaction 6: Bacterial recognition by LYP6 step3:activation of Rac1 by LYP6:phospho-CERK1:RacGEF1
Inputs: GTP [cytosol] + Rac1GTPase:GDP [plasma membrane]
Outputs: GDP [cytosol] + Rac1GTPase:GTP [plasma membrane]
Enzyme or catalyst: peptidoglycan:LYP6:phospho-CERK1:RacGEF1: [plasma membrane], GTP-dependent protein kinase activity (EC 2.7.11)
Where:
  peptidoglycan:LYP6:phospho-CERK1:RacGEF1: = complex of peptidoglycan:LYP6, Homologues of phosphorylated-CERK1, Ghost homologue of RacGEF1
  peptidoglycan:LYP6 = complex of Ghost homologue of LYP6, Peptidoglycan (from bacterial pathogen)
Leads to: step 7

Reaction 7: RBOHB generate superoxide in plasma membrane in response to biotic stress
Inputs: O2 + NADPH
Outputs: NADP+ + H+ + O2.-
Compartment: cytosol
Enzyme or catalyst: Homologues of phosphorylated-RBOHB [plasma membrane], oxidoreductase activity, acting on NAD(P)H (EC 1.6)
Where:
  O2.- = superoxide
  Homologues of phosphorylated-RBOHB = any of phospho-phosphorylated-RBOHB (LOC104739498), phospho-phosphorylated-RBOHB (LOC104767353), phospho-phosphorylated-RBOHB (Csa17g012580)
  phospho-phosphorylated-RBOHB (LOC104739498): with phosphorylated residue
  phospho-phosphorylated-RBOHB (LOC104767353): with phosphorylated residue
  phospho-phosphorylated-RBOHB (Csa17g012580): with phosphorylated residue

Reaction 8: phosphorylation of SPL11
Inputs: Homologues of SPL11
Outputs: Homologues of phosphorylated-SPL11
Compartment: nucleoplasm
Enzyme or catalyst: Homologues of SPIN6, protein kinase activity
Where:
  Homologues of SPL11 = any of SPL11 (Csa16g016220), SPL11 (LOC104786817), SPL11 (LOC104698917), SPL11 (LOC104780459), SPL11 (LOC104711105), SPL11 (LOC104700639)
  Homologues of phosphorylated-SPL11 = any of phospho-phosphorylated-SPL11 (Csa16g016220), phospho-phosphorylated-SPL11 (LOC104786817), phospho-phosphorylated-SPL11 (LOC104698917), phospho-phosphorylated-SPL11 (LOC104780459), phospho-phosphorylated-SPL11 (LOC104711105), phospho-phosphorylated-SPL11 (LOC104700639)
  phospho-phosphorylated-SPL11 (Csa16g016220): with phosphorylated residue
  phospho-phosphorylated-SPL11 (LOC104786817): with phosphorylated residue
  phospho-phosphorylated-SPL11 (LOC104698917): with phosphorylated residue
  phospho-phosphorylated-SPL11 (LOC104780459): with phosphorylated residue
  phospho-phosphorylated-SPL11 (LOC104711105): with phosphorylated residue
  phospho-phosphorylated-SPL11 (LOC104700639): with phosphorylated residue

Reaction 9: ubiquitination of SPIN6
Inputs: Homologues of SPIN6
Outputs: Homologues of SPIN6 ubi
Compartment: nucleoplasm
Enzyme or catalyst: Homologues of phosphorylated-SPL11, ubiquitin-ubiquitin ligase activity
Where:
  Homologues of SPIN6 ubi = any of Csa08g012070 {ubiquitinylated lysine}, LOC104770297 {ubiquitinylated lysine}, LOC104735228 {ubiquitinylated lysine}, Csa13g022330 {ubiquitinylated lysine}, LOC104705483 {ubiquitinylated lysine}, LOC104769451 {ubiquitinylated lysine}

Reaction 10: ubiquitination of SDS2
Inputs: Homologues of phosphorylated-SDS2 [plasma membrane]
Outputs: Homologues of ubiquitinated-SDS2 [cytosol]
Enzyme or catalyst: Homologues of phosphorylated-SPL11 [plasma membrane], ubiquitin protein ligase activity
Where:
  Homologues of phosphorylated-SDS2 = any of phospho-phosphorylated-SDS2 (Csa03g014950), phospho-phosphorylated-SDS2 (Csa03g015000), phospho-phosphorylated-SDS2 (Csa17g015410), phospho-phosphorylated-SDS2 (Csa03g014940), phospho-phosphorylated-SDS2 (LOC104739775), phospho-phosphorylated-SDS2 (LOC104739777)
  phospho-phosphorylated-SDS2 (Csa03g014950): with phosphorylated residue
  phospho-phosphorylated-SDS2 (Csa03g015000): with phosphorylated residue
  phospho-phosphorylated-SDS2 (Csa17g015410): with phosphorylated residue
  phospho-phosphorylated-SDS2 (Csa03g014940): with phosphorylated residue
  phospho-phosphorylated-SDS2 (LOC104739775): with phosphorylated residue
  phospho-phosphorylated-SDS2 (LOC104739777): with phosphorylated residue
  Homologues of ubiquitinated-SDS2 = any of ubiquitinated-SDS2 (Csa03g014950), ubiquitinated-SDS2 (Csa03g015000), ubiquitinated-SDS2 (Csa17g015410), ubiquitinated-SDS2 (Csa03g014940), ubiquitinated-SDS2 (LOC104739775), ubiquitinated-SDS2 (LOC104739777)
  ubiquitinated-SDS2 (Csa03g014950): with ubiquitinylated lysine
  ubiquitinated-SDS2 (Csa03g015000): with ubiquitinylated lysine
  ubiquitinated-SDS2 (Csa17g015410): with ubiquitinylated lysine
  ubiquitinated-SDS2 (Csa03g014940): with ubiquitinylated lysine
  ubiquitinated-SDS2 (LOC104739775): with ubiquitinylated lysine
  ubiquitinated-SDS2 (LOC104739777): with ubiquitinylated lysine

Reaction 11: phosphorylation of RLCK176
Inputs: Homologues of RLCK176
Outputs: Homologues of phosphorylated-RLCK176
Compartment: cytosol
Enzyme or catalyst: Homologues of phosphorylated-SDS2 [plasma membrane], protein kinase activity
Where:
  Homologues of RLCK176 = any of RLCK176 (Csa03g011010), RLCK176 (LOC104786805), RLCK176 (LOC104739331), RLCK176 (Csa16g016020), RLCK176 (LOC104700621), RLCK176 (LOC104754926)
  Homologues of phosphorylated-RLCK176 = any of phospho-phosphorylated-RLCK176 (Csa03g011010), phospho-phosphorylated-RLCK176 (LOC104786805), phospho-phosphorylated-RLCK176 (LOC104739331), phospho-phosphorylated-RLCK176 (Csa16g016020), phospho-phosphorylated-RLCK176 (LOC104700621), phospho-phosphorylated-RLCK176 (LOC104754926)
  phospho-phosphorylated-RLCK176 (Csa03g011010): with phosphorylated residue
  phospho-phosphorylated-RLCK176 (LOC104786805): with phosphorylated residue
  phospho-phosphorylated-RLCK176 (LOC104739331): with phosphorylated residue
  phospho-phosphorylated-RLCK176 (Csa16g016020): with phosphorylated residue
  phospho-phosphorylated-RLCK176 (LOC104700621): with phosphorylated residue
  phospho-phosphorylated-RLCK176 (LOC104754926): with phosphorylated residue

Reaction 12: phosphorylation of RBOHB by SDS2 complex
Inputs: Homologues of RBOHB
Outputs: Homologues of phosphorylated-RBOHB
Compartment: plasma membrane
Enzyme or catalyst: Homologues of phosphorylated-RLCK176 [cytosol], protein kinase activity
Where:
  Homologues of RBOHB = any of RBOHB (LOC104739498), RBOHB (LOC104767353), RBOHB (Csa17g012580)

Reaction 13: Superoxide dismutase cytosol
Inputs: H+ + O2.-
Outputs: O2 + H2O2
Compartment: cytosol
Enzyme or catalyst: Homologues of copper/zinc superoxide dismutase, superoxide dismutase copper chaperone activity
Where:
  Homologues of copper/zinc superoxide dismutase = any of LOC104767095, LOC104755071, LOC104739478
Follows, from another pathway: RBOHs generate superoxide from oxygen in plasma membrane (in Generation of superoxide radicals)
Leads on, in another pathway, to: Catalase cytosol (in Removal of superoxide radicals)

Members (39): Csa03g011010, Csa03g014940, Csa03g014950, Csa03g015000, Csa08g012070, Csa13g022330, Csa15g032080, Csa16g016020, Csa16g016220, Csa17g012580, Csa17g015410, Csa19g048420, LOC104698917, LOC104700621, LOC104700639, LOC104705483, LOC104711105, LOC104717303, LOC104721980, LOC104735228, LOC104739331, LOC104739478, LOC104739498, LOC104739775, LOC104739777, LOC104746593, LOC104754926, LOC104755071, LOC104766059, LOC104766063, LOC104767095, LOC104767353, LOC104769451, LOC104770297, LOC104780459, LOC104786669, LOC104786678, LOC104786805, LOC104786817